Organism: Pedobacter steynii. Proteins placed by automatic annotation (unreviewed entries).

Sub-pathway: 7,8-diaminononanoate from 8-amino-7-oxononanoate (SAM route)
Step 1 of 1: adenosylmethionine--8-amino-7-oxononanoate transaminase (EC 2.6.1.62). Genes: bioA (BFS30_18470, A0A1D7QJY7), bioA (SAMN05421820_102751, A0A1G9PTQ1)
  (8S)-8-amino-7-oxononanoate + S-adenosyl-L-methionine = S-adenosyl-4-methylsulfanyl-2-oxobutanoate + (7R,8S)-7,8-diammoniononanoate [RHEA:16861]

Sub-pathway: biotin from 7,8-diaminononanoate
Step 1 of 2: dethiobiotin synthase (EC 6.3.3.3). Genes: bioD (BFS30_26345, A0A1D7QNY7), bioD (SAMN05421820_101424, A0A1G9JZM7)
  (7R,8S)-7,8-diammoniononanoate + CO2 + ATP = (4R,5S)-dethiobiotin + ADP + phosphate + 3 H(+) [RHEA:15805]
  (7R,8S)-8-amino-7-(carboxyamino)nonanoate + ATP = (4R,5S)-dethiobiotin + ADP + phosphate + H(+) [RHEA:63684]
Step 2 of 2: biotin synthase (EC 2.8.1.6). Genes: bioB (BFS30_23735, A0A1D7QMM2), bioB (SAMN05421820_108111, A0A1H0CGF9)
  (4R,5S)-dethiobiotin + (sulfur carrier)-SH + 2 reduced [2Fe-2S]-[ferredoxin] + 2 S-adenosyl-L-methionine = (sulfur carrier)-H + biotin + 2 5'-deoxyadenosine + 2 L-methionine + 2 oxidized [2Fe-2S]-[ferredoxin] [RHEA:22060]

Pathway: biotin biosynthesis (cofactor biosynthesis) in Pedobacter steynii.
